plant sterol biosynthesis II

Organism: Zea mays Ky21
Source: MaizeGDB_E2P2_Ky21 E2P2 pathway table (computationally predicted pathway/genome database)

Identifier: PWY-6663
Synonyms: cholesterol biosynthesis IV (plants)
Pathway class: Triterpenoid Biosynthesis; Sterol Biosynthesis
Sub-pathways: epoxysqualene biosynthesis
Linked pathways: (2E,6E)-farnesyl diphosphate -> trans, trans-farnesyl diphosphate biosynthesis
Evidence in the reference record: computational

Summary (from the reference record of this pathway):
General Background Sterols are isoprenoid-derived molecules that have essential functions in eukaryotes in general, and in higher plants in particular. In vertebrates cholesterol is by far the major sterol, whereas a mixture of various sterols is present in higher plants: sitosterol (usually predominant), stigmasterol, campesterol, isofucosterol, brassicasterol and cholesterol. Sterols are present in three forms: free sterols (the major form with a free 3β-hydroxyl), steryl esters and steryl glucosides. Free sterols are integral components of the membrane lipid bilayer and thus interact with some molecular species of phosphoglycero(sphingo) lipids. The extent of this interaction plays a functional role in the regulation of membrane fluidity and permeability. Sterols have also been shown to play important roles in embryonic development of vertebrates and the formation of membrane microdomains (rafts), which may constitute signaling centers for multiple pathways [PMID 11278759]. Finally, sterols are precursors of compounds with a high physiological activity such as brassinosteroids, an important class of plant hormones involved in growth and development [PMID 8602526], ecdysteroids in invertebrates [PMID 7791536] and plants, and antheridiol and oogoniols, sexual pheromones of aquatic fungi belonging to the saprolegniale class [PMID 1913877]. In plants: There is evidence that cholesterol is made in small amounts in Arabidopsis [PMID 12215500, 11319028] and pea [PMID 10198111] under normal conditions, though it may be present at higher levels in some members of the Solanaceae family [PMID 15377227, 12692338], such as potato [PMID 12692338]. In Arabidopsis this level rises when upstream enzymatic activities are disrupted [PMID 12215500, 11319028, 15078327, 12100483]. While our knowledge of the major sterol biosynthesis pathway in plants (see plant sterol biosynthesis I) has benefitted greatly from the study of Arabidopsis thaliana and the accumulated intermediates that form when key biosynthetic enzymes are inactivated through mutation, this research has not fully clarified the path of cholesterol biosynthesis in this species. Similar questions remain about the biosynthesis of cholesterol in other plant species. For example, alternative pathways that utilize lanosterol may exist [PMID 19139393]. However, the steps depicted in this pathway involve the same sequence of enzymatic modifications described in plant sterol biosynthesis I and may involve many of the same enzymes.

Reactions in order:
[epoxysqualene biosynthesis]
1. 2 (2E,6E)-farnesyl diphosphate + NAD(P)H + H+ <=> squalene + 2 diphosphate + NAD(P)+ (EC 2.5.1.21; RXN-13162)
   enzyme: squalene synthase, encoded by Zm00031ab063910, Zm00031ab097030, Zm00031ab221160, Zm00031ab235050
2. squalene + dioxygen + a reduced [NADPH-hemoprotein reductase] => (3S)-2,3-epoxy-2,3-dihydrosqualene + H2O + an oxidized [NADPH-hemoprotein reductase] (EC 1.14.14.17; SQUALENE-MONOOXYGENASE-RXN)
   enzyme: squalene monooxygenase, encoded by Zm00031ab009930, Zm00031ab415310
3. (3S)-2,3-epoxy-2,3-dihydrosqualene => cycloartenol (EC 5.4.99.8; CYCLOARTENOL-SYNTHASE-RXN)
   enzyme: cycloartenol synthase, encoded by Zm00031ab090690, Zm00031ab216640, Zm00031ab236370, Zm00031ab241400, Zm00031ab350170, Zm00031ab350180, Zm00031ab431290
4. cycloartenol + 2 ferrocytochrome b5 + dioxygen + 2 H+ => 4α-hydroxymethyl,4β,14α-dimethyl-9β,19-cyclo-5α-cholest-24-en-3β-ol + 2 ferricytochrome b5 + H2O (EC 1.14.13; RXN-11946)
   no enzyme is linked to this step in the database
5. 4α-hydroxymethyl,4β,14α-dimethyl-9β,19-cyclo-5α-cholest-24-en-3β-ol + 2 ferrocytochrome b5 + dioxygen + 2 H+ => 4α-formyl,4β,14α-dimethyl-9β,19-cyclo-5α-cholest-24-en-3β-ol + 2 ferricytochrome b5 + 2 H2O (EC 1.14.13; RXN-11947)
   no enzyme is linked to this step in the database
6. 4α-formyl,4β,14α-dimethyl-9β,19-cyclo-5α-cholest-24-en-3β-ol + 2 ferrocytochrome b5 + dioxygen + H+ => 4α-carboxy,4β,14α-dimethyl-9β,19-cyclo-5α-cholest-24-en-3β-ol + 2 ferricytochrome b5 + H2O (EC 1.14.13; RXN-11948)
   no enzyme is linked to this step in the database
7. 4α-carboxy,4β,14α-dimethyl-9β,19-cyclo-5α-cholest-24-en-3β-ol + NAD+ => 4α,14α-dimethyl-9β,19-cyclo-5α-cholest-24-en-3-one + NADH + CO2 (EC 1.1.1; RXN-11949)
   no enzyme is linked to this step in the database
8. 2 H+ + 2 NADPH + 4α,14α-dimethyl-9β,19-cyclo-5α-cholest-24-en-3-one => 2 NADP+ + 2 4α,14α-dimethyl-9β,19-cyclo-5α-cholest-24-en-3β-ol (EC 1.1.1; RXN-11950)
   no enzyme is linked to this step in the database
9. 4α,14α-dimethyl-9β,19-cyclo-5α-cholest-24-en-3β-ol => 4α,14α-dimethyl-5α-cholesta-8,24-dien-3β-ol (EC 5.5.1; RXN-11876)
   no enzyme is linked to this step in the database
10. 4α,14α-dimethyl-5α-cholesta-8,24-dien-3β-ol + 3 dioxygen + 3 reduced [NADPH-hemoprotein reductase] => 4α-methyl-5α-cholesta-8,14,24-trien-3β-ol + formate + 4 H2O + 3 oxidized [NADPH-hemoprotein reductase] + H+ (EC 1.14.14.154; RXN-11881)
   no enzyme is linked to this step in the database
11. 4α-methyl-5α-cholesta-8,14,24-trien-3β-ol + NADPH + H+ => 4α-methyl-zymosterol + NADP+ (EC 1.3.1; RXN-11878)
   no enzyme is linked to this step in the database
12. 4α-methyl-zymosterol <=> 4α-methyl-5α-cholesta-7,24-dien-3β-ol (EC 5.3.3.5; RXN-11884)
   no enzyme is linked to this step in the database
13. 4α-methyl-5α-cholesta-7,24-dien-3β-ol + dioxygen + 2 ferrocytochrome b5 + 2 H+ => 4α-hydroxymethyl-5α-cholesta-7,24-dien-3β-ol + 2 ferricytochrome b5 + H2O (EC 1.14.13; RXN-11956)
   no enzyme is linked to this step in the database
14. 4α-hydroxymethyl-5α-cholesta-7,24-dien-3β-ol + dioxygen + 2 ferrocytochrome b5 + 2 H+ => 4α-formyl-5α-cholesta-7,24-dien-3β-ol + 2 ferricytochrome b5 + 2 H2O (EC 1.14.13; RXN-11957)
   no enzyme is linked to this step in the database
15. 4α-formyl-5α-cholesta-7,24-dien-3β-ol + dioxygen + 2 ferrocytochrome b5 + H+ => 4α-carboxy-5α-cholesta-7,24-dien-3β-ol + 2 ferricytochrome b5 + H2O (EC 1.14.13; RXN-11958)
   no enzyme is linked to this step in the database
16. 4α-carboxy-5α-cholesta-7,24-dien-3β-ol + NAD+ => 5α-cholesta-7,24-dien-3-one + NADH + CO2 (EC 1.1.1.eh; RXN-11959)
   no enzyme is linked to this step in the database
17. 2 H+ + 2 NADPH + 5α-cholesta-7,24-dien-3-one => 2 NADP+ + 2 5α-cholesta-7,24-dien-3β-ol (EC 1.1.1; RXN-11961)
   no enzyme is linked to this step in the database
18. 5α-cholesta-7,24-dien-3β-ol + 2 ferrocytochrome b5 + dioxygen + 2 H+ => 7-dehydrodesmosterol + 2 ferricytochrome b5 + 2 H2O (EC 1.14.19.20; RXN-11887)
   enzyme: Delta(7)-sterol 5(6)-desaturase, encoded by Zm00031ab129570, Zm00031ab349260
19. 7-dehydrodesmosterol + NADPH + H+ => desmosterol + NADP+ (EC 1.3.1.21; RXN66-27)
   enzyme: 7-dehydrocholesterol reductase, encoded by Zm00031ab251050
20. desmosterol + NADPH + H+ => cholesterol + NADP+ (EC 1.3.1.72; RXN66-28)
   enzyme: Delta(24)-sterol reductase, encoded by Zm00031ab198190, Zm00031ab198200, Zm00031ab198210, Zm00031ab198220, Zm00031ab238270

Genes (21): Zm00031ab063910, Zm00031ab097030, Zm00031ab221160, Zm00031ab235050, Zm00031ab009930, Zm00031ab415310, Zm00031ab090690, Zm00031ab216640, Zm00031ab236370, Zm00031ab241400, Zm00031ab350170, Zm00031ab350180, Zm00031ab431290, Zm00031ab129570, Zm00031ab349260, Zm00031ab251050, Zm00031ab198190, Zm00031ab198200, Zm00031ab198210, Zm00031ab198220, Zm00031ab238270
